Pathway: Streptomycin biosynthesis - Chromobacterium vaccinii
KEGG pathway cvc00521
Organism: Chromobacterium vaccinii (Prokaryotes > Bacteria > Betaproteobacteria > Chromobacterium)
Projected from a reference pathway through KEGG orthologs, so not all of it need apply to this organism.
Class: Metabolism > Biosynthesis of other secondary metabolites

Streptomycin is an aminocyclitol-aminoglycoside antibiotic produced by Streptomyces griseus. Streptomycin consists of aminocyclitol (streptidine), 6-deoxyhexose (streptose), and N-methyl-L-glucosamine moieties, which are formed by independent biosynthetic pathways. All of the moieties are derived from D-glucose. The streptidine moiety is synthesized via myo-inositol, which is then oxidized at C-1 and transaminated to give scyllo-inosamine. After phosphorylation, the compound is transamidinated by arginine. The same procedure is repeated at the C-3 position. The streptose moiety is made from D-glucose via a dTDP-glucose pathway. The exact biosynthetic route for the N-methyl-L-glucosamine moiety is unknown, though the biosynthetic gene cluster have been proposed.

## dTDP-L-Rha biosynthesis, Glc-1P => dTDP-L-Rha (module M00793, complete in this genome)
1. D-Glucose 1-phosphate => dTDP-glucose. dTTP + D-Glucose 1-phosphate <=> Diphosphate + dTDP-glucose (R02328, EC 2.7.7.24). Catalysed by glucose-1-phosphate thymidylyltransferase: BKX93_10750.
2. dTDP-glucose => dTDP-4-oxo-6-deoxy-D-glucose. dTDP-glucose <=> dTDP-4-oxo-6-deoxy-D-glucose + H2O (R06513, EC 4.2.1.46). Catalysed by dTDP-glucose 4,6-dehydratase: BKX93_10740.
3. dTDP-4-oxo-6-deoxy-D-glucose <=> dTDP-4-dehydro-beta-L-rhamnose (R06514, EC 5.1.3.13). Catalysed by dTDP-4-dehydrorhamnose 3,5-epimerase: BKX93_10755.
4. dTDP-4-dehydro-beta-L-rhamnose => dTDP-L-rhamnose. dTDP-L-rhamnose + NADP+ <=> dTDP-4-dehydro-beta-L-rhamnose + NADPH + H+ (R02777, EC 1.1.1.133). Catalysed by dTDP-4-dehydrorhamnose reductase: BKX93_10745.

## Further reactions
D-Glucose 1-phosphate <=> D-Glucose 6-phosphate (R08639, EC 5.4.2.2). Catalysed by phosphomannomutase / phosphoglucomutase: BKX93_00825.
1D-myo-Inositol 3-phosphate => myo-Inositol. 1D-myo-Inositol 3-phosphate + H2O <=> myo-Inositol + Orthophosphate (R01187, EC 3.1.3.25). Catalysed by myo-inositol-1(or 4)-monophosphatase: BKX93_09120, BKX93_13615.
D-Glucose => D-Glucose 6-phosphate. ATP + D-Glucose <=> ADP + D-Glucose 6-phosphate (R00299, EC 2.7.1.2). Catalysed by glucokinase: BKX93_14700.

## Compounds on the reference map, across all species
D-Glucose; D-Glucose 6-phosphate; D-Glucose 1-phosphate; myo-Inositol; Streptomycin; dTDP-4-dehydro-beta-L-rhamnose; 2,4,6/3,5-Pentahydroxycyclohexanone; dTDP-glucose; Streptidine 6-phosphate; Streptomycin 6-phosphate; 1-Amino-1-deoxy-scyllo-inositol; Dihydrostreptomycin 6-phosphate; 1-Amino-1-deoxy-scyllo-inositol 4-phosphate; 1-Guanidino-1-deoxy-scyllo-inositol 4-phosphate; 1D-1-Guanidino-3-amino-1,3-dideoxy-scyllo-inositol; dTDP-L-rhamnose; dTDP-L-dihydrostreptose; 1D-myo-Inositol 3-phosphate; 1-Guanidino-1-deoxy-scyllo-inositol; 1D-1-Guanidino-1-deoxy-3-dehydro-scyllo-inositol; O-(1->4)-alpha-L-Dihydrostreptosyl-streptidine 6-phosphate; NDP-N-methyl-L-glucosamine; N1-Amidinostreptamine 6-phosphate; dTDP-4-oxo-6-deoxy-D-glucose

## Modules complete in this genome
dTDP-L-Rha biosynthesis, Glc-1P => dTDP-L-Rha (M00793)

## Related pathways
Polyketide sugar unit biosynthesis
